# O-Antigen nucleotide sugar biosynthesis - Sulfurimonas autotrophica
KEGG pathway sua00541
Organism: Sulfurimonas autotrophica (Prokaryotes > Bacteria > Campylobacterota > Sulfurimonas)
The steps and any description are KEGG's general ones. This genome's genes are matched to them by orthology.
Class: Metabolism > Glycan biosynthesis and metabolism

## dTDP-L-Rha biosynthesis, Glc-1P => dTDP-L-Rha (module M00793, complete in this genome)
1) D-Glucose 1-phosphate => dTDP-glucose. dTTP + D-Glucose 1-phosphate <=> Diphosphate + dTDP-glucose (R02328, EC 2.7.7.24). Catalysed by glucose-1-phosphate thymidylyltransferase: Saut_0257.
2) dTDP-glucose => dTDP-4-oxo-6-deoxy-D-glucose. dTDP-glucose <=> dTDP-4-oxo-6-deoxy-D-glucose + H2O (R06513, EC 4.2.1.46). Catalysed by dTDP-glucose 4,6-dehydratase: Saut_0260.
3) dTDP-4-oxo-6-deoxy-D-glucose <=> dTDP-4-dehydro-beta-L-rhamnose (R06514, EC 5.1.3.13). Catalysed by dTDP-4-dehydrorhamnose 3,5-epimerase: Saut_0258.
4) dTDP-4-dehydro-beta-L-rhamnose => dTDP-L-rhamnose. dTDP-L-rhamnose + NADP+ <=> dTDP-4-dehydro-beta-L-rhamnose + NADPH + H+ (R02777, EC 1.1.1.133). Catalysed by dTDP-4-dehydrorhamnose reductase: Saut_1490, Saut_0259.

## GDP-L-Col biosynthesis, GDP-Man => GDP-L-Col (module M01017, complete in this genome)
1) GDP-mannose => GDP-4-dehydro-6-deoxy-D-mannose. GDP-mannose <=> GDP-4-dehydro-6-deoxy-D-mannose + H2O (R00888, EC 4.2.1.47). Catalysed by GDPmannose 4,6-dehydratase: Saut_1508.
2) GDP-4-dehydro-6-deoxy-D-mannose => GDP-4-dehydro-3,6-dideoxy-alpha-D-mannose. GDP-4-dehydro-6-deoxy-D-mannose + L-Glutamate <=> GDP-4-dehydro-3,6-dideoxy-alpha-D-mannose + 2-Oxoglutarate + Ammonia (R11409, EC 4.2.1.168). Catalysed by GDP-4-dehydro-6-deoxy-alpha-D-mannose 3-dehydratase: Saut_1506.
3) GDP-4-dehydro-3,6-dideoxy-alpha-D-mannose => GDP-beta-L-colitose. GDP-beta-L-colitose + NAD+ <=> GDP-4-dehydro-3,6-dideoxy-alpha-D-mannose + NADH + H+ (R10420, EC 1.1.1.356). Catalysed by GDP-L-colitose synthase: Saut_1507. Alternatively: GDP-beta-L-colitose + NADP+ <=> GDP-4-dehydro-3,6-dideoxy-alpha-D-mannose + NADPH + H+ (R10421, EC 1.1.1.356). Catalysed by GDP-L-colitose synthase: Saut_1507.

## CMP-Pse5Ac7Ac biosynthesis, UDP-GlcNAc => CMP-Pse5Ac7Ac (module M01007, partly present)
1) UDP-N-acetyl-alpha-D-glucosamine => UDP-2-acetamido-2,6-dideoxy-beta-L-arabino-hexos-4-ulose. UDP-N-acetyl-alpha-D-glucosamine <=> UDP-2-acetamido-2,6-dideoxy-beta-L-arabino-hexos-4-ulose + H2O (R09697, EC 4.2.1.115). Catalysed by UDP-N-acetylglucosamine 4,6-dehydratase: Saut_0143, Saut_1492.
2) UDP-2-acetamido-2,6-dideoxy-beta-L-arabino-hexos-4-ulose => UDP-4-amino-4,6-dideoxy-N-acetyl-beta-L-altrosamine. UDP-4-amino-4,6-dideoxy-N-acetyl-beta-L-altrosamine + 2-Oxoglutarate <=> UDP-2-acetamido-2,6-dideoxy-beta-L-arabino-hexos-4-ulose + L-Glutamate (R09825, EC 2.6.1.92). Catalysed by UDP-4-amino-4,6-dideoxy-L-N-acetyl-beta-L-altrosamine transaminase: Saut_0142.
3) UDP-4-amino-4,6-dideoxy-N-acetyl-beta-L-altrosamine => UDP-2,4-bis(acetamido)-2,4,6-trideoxy-beta-L-altropyranose. UDP-4-amino-4,6-dideoxy-N-acetyl-beta-L-altrosamine + Acetyl-CoA <=> UDP-2,4-bis(acetamido)-2,4,6-trideoxy-beta-L-altropyranose + CoA (R09842, EC 2.3.1.202). Catalysed by UDP-4-amino-4,6-dideoxy-N-acetyl-beta-L-altrosamine N-acetyltransferase: Saut_0137.
4) UDP-2,4-bis(acetamido)-2,4,6-trideoxy-beta-L-altropyranose => 2,4-Bis(acetamido)-2,4,6-trideoxy-beta-L-altropyranose. UDP-2,4-bis(acetamido)-2,4,6-trideoxy-beta-L-altropyranose + H2O <=> 2,4-Bis(acetamido)-2,4,6-trideoxy-beta-L-altropyranose + UDP (R09834, EC 3.6.1.57). Catalysed by UDP-2,4-diacetamido-2,4,6-trideoxy-beta-L-altropyranose hydrolase: Saut_0140.
5) 2,4-Bis(acetamido)-2,4,6-trideoxy-beta-L-altropyranose => Pseudaminic acid. 2,4-Bis(acetamido)-2,4,6-trideoxy-beta-L-altropyranose + Phosphoenolpyruvate + H2O <=> Pseudaminic acid + Orthophosphate (R09841, EC 2.5.1.97). Catalysed by pseudaminic acid synthase: Saut_0136.
6) Pseudaminic acid => CMP-pseudaminic acid. Reaction R09843. No gene is listed for this step.

## CDP-Abe biosynthesis, Glc-1P => CDP-Abe (module M01030, partly present)
1) D-Glucose 1-phosphate <=> CDP-glucose. CTP + D-Glucose 1-phosphate <=> Diphosphate + CDP-glucose (R00956, EC 2.7.7.33). Catalysed by glucose-1-phosphate cytidylyltransferase: Saut_1505.
2) CDP-glucose => CDP-4-dehydro-6-deoxy-D-glucose. CDP-glucose <=> CDP-4-dehydro-6-deoxy-D-glucose + H2O (R02426, EC 4.2.1.45). Catalysed by CDP-glucose 4,6-dehydratase: Saut_1504.
3) CDP-4-dehydro-6-deoxy-D-glucose => CDP-4-dehydro-3,6-dideoxy-D-glucose. CDP-4-dehydro-3,6-dideoxy-D-glucose + NAD+ + H2O <=> CDP-4-dehydro-6-deoxy-D-glucose + NADH + H+ (R03391, EC 1.17.1.1). Catalysed by CDP-4-dehydro-6-deoxyglucose reductase, E1: Saut_1500, Saut_1506. Alternatively: CDP-4-dehydro-3,6-dideoxy-D-glucose + NADP+ + H2O <=> CDP-4-dehydro-6-deoxy-D-glucose + NADPH + H+ (R03392, EC 1.17.1.1). Catalysed by CDP-4-dehydro-6-deoxyglucose reductase, E1: Saut_1500, Saut_1506.
4) CDP-4-dehydro-3,6-dideoxy-D-glucose => CDP-abequose. Reaction R08711. No gene is listed for this step.

## Further reactions
  UDP-N-acetyl-alpha-D-glucosamine => UDP-2-acetamido-4-dehydro-2,6-dideoxyglucose. UDP-N-acetyl-alpha-D-glucosamine <=> UDP-2-acetamido-4-dehydro-2,6-dideoxyglucose + H2O (R10266, EC 4.2.1.135). Catalysed by UDP-N-acetylglucosamine 4,6-dehydratase: Saut_1486.
  UDP-2-acetamido-2,6-dideoxy-beta-L-talose <=> UDP-N-acetyl-beta-L-fucosamine (R10676, EC 5.1.3.28). Catalysed by UDP-N-acetyl-L-fucosamine synthase: Saut_1491.
  GDP-4-dehydro-6-deoxy-D-mannose => GDP-L-fucose. GDP-L-fucose + NADP+ <=> GDP-4-dehydro-6-deoxy-D-mannose + NADPH + H+ (R05692, EC 1.1.1.271). Catalysed by GDP-L-fucose synthase: Saut_1507.
  UDP-N-acetyl-alpha-D-glucosamine <=> UDP-N-acetyl-D-mannosamine (R00420, EC 5.1.3.14). Catalysed by UDP-N-acetylglucosamine 2-epimerase (non-hydrolysing): Saut_1491.
  D-Mannose 1-phosphate <=> GDP-mannose. GTP + D-Mannose 1-phosphate <=> Diphosphate + GDP-mannose (R00885, EC 2.7.7.13). Catalysed by mannose-1-phosphate guanylyltransferase: Saut_1509.
  D-Glucose 1-phosphate <=> UDP-glucose. UTP + D-Glucose 1-phosphate <=> Diphosphate + UDP-glucose (R00289, EC 2.7.7.9). Catalysed by UTP--glucose-1-phosphate uridylyltransferase: Saut_1512.
  N-Acetyl-alpha-D-glucosamine 1-phosphate => UDP-N-acetyl-alpha-D-glucosamine. UTP + N-Acetyl-alpha-D-glucosamine 1-phosphate <=> Diphosphate + UDP-N-acetyl-alpha-D-glucosamine (R00416, EC 2.7.7.23). Catalysed by bifunctional UDP-N-acetylglucosamine pyrophosphorylase / glucosamine-1-phosphate N-acetyltransferase: Saut_1276.

## Other genes on the map
  Saut_1501: NAD-dependent epimerase/dehydratase [K01784; EC 5.1.3.2]

## Modules complete in this genome
  CMP-KDO biosynthesis, ribulose-5P => CMP-KDO (M00063)
  ADP-LDmanHep biosynthesis, sedoheptulose-7P => ADP-LDmanHep (M00064)
  dTDP-L-Rha biosynthesis, Glc-1P => dTDP-L-Rha (M00793)
  GDP-L-Fuc biosynthesis, GDP-Man => GDP-L-Fuc (M01016)
  GDP-L-Col biosynthesis, GDP-Man => GDP-L-Col (M01017)
